L-threonine biosynthesis in Echidnella lutea

Class: Amino-acid biosynthesis. Proteins placed by automatic annotation (unreviewed entries).

Sub-pathway: L-threonine from L-aspartate
Step 1 of 5: aspartate kinase (EC 2.7.2.4). Genes: SAMN05421640_2240 (A0A239JLI6)
  L-aspartate + ATP = 4-phospho-L-aspartate + ADP [RHEA:23776]
Step 1 of 5: aspartate kinase (EC 2.7.2.4); homoserine dehydrogenase (EC 1.1.1.3). Genes: SAMN05421640_3377 (A0A239LNZ5)
  L-aspartate + ATP = 4-phospho-L-aspartate + ADP [RHEA:23776]
  L-homoserine + NAD(+) = L-aspartate 4-semialdehyde + NADH + H(+) [RHEA:15757]
  L-homoserine + NADP(+) = L-aspartate 4-semialdehyde + NADPH + H(+) [RHEA:15761]
Step 2 of 5: aspartate-semialdehyde dehydrogenase (EC 1.2.1.11). Genes: asd (SAMN05421640_0611, A0A239FDW4)
  L-aspartate 4-semialdehyde + phosphate + NADP(+) = 4-phospho-L-aspartate + NADPH + H(+) [RHEA:24284]
Step 4 of 5: homoserine kinase (EC 2.7.1.39). Genes: thrB (SAMN05421640_3378, A0A239LMN4)
  L-homoserine + ATP = O-phospho-L-homoserine + ADP + H(+) [RHEA:13985]

Not placed at a step:
Other members. Genes: SAMN05421640_2863 (A0A239KUA2)
